# Lactobacillus delbrueckii subsp. lactis L24754

Carbohydrate-active enzymes of this genome, by CAZy family (locus or protein name [GenBank protein]).
Taxonomy ID: 29397
Lineage: cellular organisms; Bacteria; Bacillati; Bacillota; Bacilli; Lactobacillales; Lactobacillaceae; Lactobacillus; Lactobacillus delbrueckii
Glycoside Hydrolases (GH) in 13 proteins; GlycosylTransferases (GT) in 28 proteins; Carbohydrate Esterases (CE) in 1 proteins; Carbohydrate-Binding Modules (CBM) in 3 proteins

GH1 (2): J7U08_08300 (LacG) [XEY58803.1]; J7U08_01355 [XEY59347.1]
GH2 (1): J7U08_05710 [XEY58383.1]
GH4 (1): J7U08_08630 [XEY58846.1]
GH13 (2): J7U08_00295 (GtfA) [XEY59177.1]; J7U08_09310 (TreC) [XEY58932.1]
GH25 (2): J7U08_02555 [XEY59546.1]; J7U08_00150 [XEY59155.1]
GH31+CBM32 (1): J7U08_00955 [XEY59279.1]
GH32 (1): J7U08_08425 [XEY58820.1]
GH73 (2): J7U08_02140 [XEY59477.1]; J7U08_01095 [XEY59305.1]
GHnc (1): J7U08_00645 [XEY59230.1]
GT1 (2): J7U08_09540 (fragment) [XEY58965.1]; J7U08_09545 (fragment) [XEY60114.1]
GT2 (10): J7U08_07855 [XEY58727.1]; J7U08_09175 [XEY58911.1]; J7U08_00860 [XEY59265.1]; J7U08_09185 [XEY58913.1]; J7U08_09470 (fragment) [XEY58957.1]; J7U08_00310 [XEY59179.1]; J7U08_09445 [XEY58953.1]; J7U08_09465 (fragment) [XEY60112.1]; J7U08_09190 [XEY58914.1]; J7U08_09515 [XEY58962.1]
GT4 (4): J7U08_09205 [XEY58917.1]; J7U08_02095 [XEY59470.1]; J7U08_08690 [XEY58856.1]; J7U08_08695 [XEY58857.1]
GT8 (2): J7U08_08140 [XEY58771.1]; J7U08_00665 [XEY59232.1]
GT26 (1): J7U08_02090 [XEY59469.1]
GT28 (1): J7U08_03505 (MurG) [XEY59713.1]
GT32 (2): J7U08_09535 [XEY58964.1]; J7U08_02100 [XEY59471.1]
GT51 (2): J7U08_07340 [XEY58647.1]; J7U08_04845 [XEY59920.1]
GT111 (1): J7U08_09195 [XEY58915.1]
GT119 (2): J7U08_03625 [XEY59735.1]; J7U08_03380 [XEY59689.1]
GT125 (1): J7U08_09180 [XEY58912.1]
CE9 (1): J7U08_00960 (NagA) [XEY59280.1]
CBM50 (1): J7U08_04015 [XEY59800.1]
CBM50+CBM50 (1): J7U08_00800 [XEY59254.1]